A KEGG organism pathway
Organism: Oricola thermophila (Prokaryotes > Bacteria > Alphaproteobacteria > Oricola)
Projected from a reference pathway through KEGG orthologs, so not all of it need apply to this organism.

[Reaction sequence 1]
1) GDP-mannose => GDP-4-dehydro-6-deoxy-D-mannose. GDP-mannose <=> GDP-4-dehydro-6-deoxy-D-mannose + H2O (R00888, EC 4.2.1.47). Catalysed by GDPmannose 4,6-dehydratase: gmd (HTY61_10335).
2) GDP-4-dehydro-6-deoxy-D-mannose => GDP-L-fucose. GDP-L-fucose + NADP+ <=> GDP-4-dehydro-6-deoxy-D-mannose + NADPH + H+ (R05692, EC 1.1.1.271). Catalysed by GDP-L-fucose synthase: HTY61_10340.

[Further reactions]
D-Mannose 6-phosphate <=> D-Mannose 1-phosphate (R01818, EC 5.4.2.8). Catalysed by phosphomannomutase / phosphoglucomutase: HTY61_09675.
D-Fructose => D-Fructose 6-phosphate. ATP + D-Fructose <=> ADP + D-Fructose 6-phosphate (R00760, EC 2.7.1.4). Catalysed by fructokinase: HTY61_15330.
D-Fructose 6-phosphate => D-Fructose 1,6-bisphosphate. ATP + D-Fructose 6-phosphate <=> ADP + D-Fructose 1,6-bisphosphate (R00756, EC 2.7.1.11). Catalysed by 6-phosphofructokinase 2: HTY61_06570; ATP-dependent phosphofructokinase / diphosphate-dependent phosphofructokinase: HTY61_01145.
D-Fructose 1,6-bisphosphate => D-Fructose 6-phosphate. D-Fructose 1,6-bisphosphate + H2O <=> D-Fructose 6-phosphate + Orthophosphate (R00762, EC 3.1.3.11). Catalysed by fructose-1,6-bisphosphatase II / sedoheptulose-1,7-bisphosphatase: glpX (HTY61_04655).
D-Fructose 6-phosphate <=> D-Fructose 1,6-bisphosphate. Diphosphate + D-Fructose 6-phosphate <=> Orthophosphate + D-Fructose 1,6-bisphosphate (R00764, EC 2.7.1.90). Catalysed by ATP-dependent phosphofructokinase / diphosphate-dependent phosphofructokinase: HTY61_01145.
D-Fructose 1,6-bisphosphate <=> D-Glyceraldehyde 3-phosphate. D-Fructose 1,6-bisphosphate <=> Glycerone phosphate + D-Glyceraldehyde 3-phosphate (R01068, EC 4.1.2.13). Catalysed by fructose-bisphosphate aldolase, class I: HTY61_19240; fructose-bisphosphate aldolase, class II: HTY61_17090.
D-Glyceraldehyde 3-phosphate <=> Glycerone phosphate (R01015, EC 5.3.1.1). Catalysed by triosephosphate isomerase (TIM): HTY61_06440.
D-Fructose 1-phosphate <=> Glycerone phosphate + D-Glyceraldehyde (R02568, EC 4.1.2.13). Catalysed by fructose-bisphosphate aldolase, class I: HTY61_19240; fructose-bisphosphate aldolase, class II: HTY61_17090.
D-Mannose => D-Mannose 6-phosphate. Protein N(pi)-phospho-L-histidine + D-Mannose <=> Protein histidine + D-Mannose 6-phosphate (R02630, EC 2.7.1.191). Catalysed by mannose PTS system EIIA component: HTY61_15760.
2-(alpha-D-Mannosyl)-3-phosphoglycerate => 2-O-(alpha-D-Mannosyl)-D-glycerate. 2-(alpha-D-Mannosyl)-3-phosphoglycerate + H2O <=> 2-O-(alpha-D-Mannosyl)-D-glycerate + Orthophosphate (R05790, EC 3.1.3.70). Catalysed by mannosyl-3-phosphoglycerate phosphatase: HTY61_01160.
D-Sorbitol <=> D-Fructose. D-Sorbitol + NAD+ <=> D-Fructose + NADH + H+ (R00875, EC 1.1.1.-). Catalysed by galactitol 2-dehydrogenase / sorbitol dehydrogenase: HTY61_12195.
alpha-D-Glucose <=> D-Fructose (R00878, EC 5.3.1.5). Catalysed by xylose isomerase: xylA (HTY61_02685).
L-Fuconate => 2-Dehydro-3-deoxy-L-fuconate. L-Fuconate <=> 2-Dehydro-3-deoxy-L-fuconate + H2O (R03688, EC 4.2.1.68). Catalysed by L-fuconate dehydratase: HTY61_11705.
2-Dehydro-3-deoxy-L-fuconate => 2,4-Diketo-3-deoxy-L-fuconate. 2-Dehydro-3-deoxy-L-fuconate + NAD+ <=> 2,4-Diketo-3-deoxy-L-fuconate + NADH + H+ (R10690, EC 1.1.1.434). Catalysed by 2-dehydro-3-deoxy-L-fuconate 4-dehydrogenase: HTY61_04070, HTY61_11710, HTY61_18675.
Mannitol <=> D-Fructose. Mannitol + NAD+ <=> D-Fructose + NADH + H+ (R00868, EC 1.1.1.67). Catalysed by mannitol 2-dehydrogenase: HTY61_12190.

[Compounds on the reference map, across all species]
D-Fructose 6-phosphate; D-Fructose; GDP-mannose; Glycerone phosphate; D-Glyceraldehyde 3-phosphate; D-Mannose; (S)-Lactate; L-Sorbose; alpha-D-Glucose; D-Mannose 6-phosphate; GDP-L-fucose; D-Fructose 1,6-bisphosphate; Mannitol; (S)-Lactaldehyde; Mannan; L-Rhamnose; D-Glyceraldehyde; D-Mannose 1-phosphate; D-Mannitol 1-phosphate; beta-D-Fructose 2,6-bisphosphate; D-Sorbitol; L-Rhamnulose; GDP-D-mannuronate; L-Fucose; D-Fructose 1-phosphate; Sorbitol 6-phosphate; L-Fuculose 1-phosphate; L-Rhamnulose 1-phosphate; GDP-4-dehydro-6-deoxy-D-mannose; Fructan; D-Allose; L-Fuconate; L-Fuculose; (Alginate)n; L-Rhamnonate; L-Rhamnofuranose; 1,4-beta-D-Mannan; Sorbose 1-phosphate; D-Allose 6-phosphate; GDP-6-deoxy-D-talose; L-Fucose 1-phosphate; L-Rhamnono-1,4-lactone; GDP-6-deoxy-D-mannose; beta-D-Fructose 2-phosphate; 2-Dehydro-3-deoxy-L-fuconate; 2-Dehydro-3-deoxy-L-rhamnonate; (beta-D-Mannuronate)n; Oligouronide with 4-deoxy-alpha-L-erythro-hex-4-enopyranuronosyl group; ADP-mannose; 2-(alpha-D-Mannosyl)-3-phosphoglycerate; 2-O-(alpha-D-Mannosyl)-D-glycerate; L-Fucono-1,5-lactone; D-Allulose 6-phosphate; 2,4-Diketo-3-deoxy-L-fuconate; beta-L-Fucopyranose

Name of this pathway: Fructose and mannose metabolism - Oricola thermophila
KEGG pathway orm00051
Class: Metabolism > Carbohydrate metabolism

[Modules complete in this genome]
GDP-L-Fuc biosynthesis, GDP-Man => GDP-L-Fuc (M01016)

[Related pathways]
Glycolysis / Gluconeogenesis; Galactose metabolism; Ascorbate and aldarate metabolism; Amino sugar and nucleotide sugar metabolism; Pyruvate metabolism
